RNA degradation - Lactobacillus gallinarum
KEGG pathway lgl03018
Organism: Lactobacillus gallinarum (Prokaryotes > Bacteria > Bacilli > Lactobacillus)
Genes are placed on KEGG's reference pathway by orthology. The organism may not use every step.
Class: Genetic Information Processing > Folding, sorting and degradation

Genes
AO203_07330: enolase [K01689; EC 4.2.1.11]
AO203_00455: exoribonuclease R [K12573; EC 3.1.13.1]
AO203_01615: DEAD/DEAH box helicase [K05592; EC 5.6.2.7]
AO203_08000: ATP-dependent DNA helicase RecQ [K03654; EC 5.6.2.4]
AO203_06110: ribonuclease Y [K18682; EC 3.1.-.-]
AO203_07130: ribonuclease J [K12574; EC 3.1.-.-]
AO203_07200: Zn-dependent hydrolase [K12574; EC 3.1.-.-]
AO203_07730: ATP-dependent 6-phosphofructokinase [K00850; EC 2.7.1.11]
dnaK (AO203_09950): molecular chaperone DnaK [K04043]
groEL (AO203_00840): molecular chaperone GroEL [K04077; EC 5.6.1.7]
